# Steroid degradation - Sphingomonas nostoxanthinifaciens
KEGG pathway snos00984
Organism: Sphingomonas nostoxanthinifaciens (Prokaryotes > Bacteria > Alphaproteobacteria > Sphingomonas)
Derived from the reference map by orthology, which does not show that the pathway is active here.
Only part of this genome's gene assignments is listed here.
Class: Metabolism > Xenobiotics biodegradation and metabolism

Reactions:
3-[(3aS,4S,5R,7aS)-5-Hydroxy-7a-methyl-1-oxooctahydro-1H-inden-4-yl]-3-oxopropanoyl-CoA => Acetyl-CoA + (3aS,4S,5R,7aS)-5-Hydroxy-7a-methyl-1-oxooctahydro-1H-indene-4-carboxyl-CoA. 3-[(3aS,4S,5R,7aS)-5-Hydroxy-7a-methyl-1-oxooctahydro-1H-inden-4-yl]-3-oxopropanoyl-CoA + CoA <=> (3aS,4S,5R,7aS)-5-Hydroxy-7a-methyl-1-oxooctahydro-1H-indene-4-carboxyl-CoA + Acetyl-CoA (R13479, EC 2.3.1.16). Catalysed by acetyl-CoA acyltransferase: K8P63_19765.
9-Carboxy-6-methyl-3,7-dioxononanoyl-CoA => Acetyl-CoA + 7-Carboxy-4-methyl-5-oxoheptanoyl-CoA. 9-Carboxy-6-methyl-3,7-dioxononanoyl-CoA + CoA <=> 7-Carboxy-4-methyl-5-oxoheptanoyl-CoA + Acetyl-CoA (R13483, EC 2.3.1.16). Catalysed by acetyl-CoA acyltransferase: K8P63_19765.
(25R)-3-Oxocholest-4-en-26-oyl-CoA <=> (25S)-3-Oxocholest-4-en-26-oyl-CoA (R13462, EC 5.1.99.4). Catalysed by alpha-methylacyl-CoA racemase: K8P63_03610.
3,24-Dioxocholest-4-en-26-oyl-CoA => Propanoyl-CoA + 3-Oxochol-4-en-24-oyl-CoA. 3,24-Dioxocholest-4-en-26-oyl-CoA + CoA <=> 3-Oxochol-4-en-24-oyl-CoA + Propanoyl-CoA (R13467, EC 2.3.1.16). Catalysed by acetyl-CoA acyltransferase: K8P63_19765.
3,22-Dioxochol-4-en-24-oyl-CoA => Acetyl-CoA + 3-Oxopregnene-20-carboxyl-CoA. 3,22-Dioxochol-4-en-24-oyl-CoA + CoA <=> 3-Oxopregnene-20-carboxyl-CoA + Acetyl-CoA (R13471, EC 2.3.1.16). Catalysed by acetyl-CoA acyltransferase: K8P63_19765.
